A KEGG organism pathway
Organism: Janthinobacterium sp. HH102 (Prokaryotes > Bacteria > Betaproteobacteria > Janthinobacterium)
Genes are placed on KEGG's reference pathway by orthology. The organism may not use every step.

## Reaction sequence 1 (genes listed for only part of it)
Step 1: Sulfur-carrier protein => Adenylyl-[sulfur-carrier protein]. Reaction R07459. No gene is listed for this step.
Step 2: Adenylyl-[sulfur-carrier protein] => Thiocarboxy-[sulfur-carrier protein]. Reaction R07461. No gene is listed for this step.
Step 3: New starting compound: L-Tyrosine => Iminoglycine. Reaction R10246. No gene is listed for this step.
Step 4: 1-Deoxy-D-xylulose 5-phosphate + Iminoglycine + Thiocarboxy-[sulfur-carrier protein] => 2-[(2R,5Z)-2-Carboxy-4-methylthiazol-5(2H)-ylidene]ethyl phosphate. 1-Deoxy-D-xylulose 5-phosphate + Iminoglycine + Thiocarboxy-[sulfur-carrier protein] <=> 2-[(2R,5Z)-2-Carboxy-4-methylthiazol-5(2H)-ylidene]ethyl phosphate + Sulfur-carrier protein + 2 H2O (R10247, EC 2.8.1.10). Catalysed by thiazole synthase: thiG_1 (JAB4_010750), thiG_2 (JAB4_021530).
Step 5: 2-[(2R,5Z)-2-Carboxy-4-methylthiazol-5(2H)-ylidene]ethyl phosphate => 2-(2-Carboxy-4-methylthiazol-5-yl)ethyl phosphate. Reaction R09977. No gene is listed for this step.
Step 6: New starting compound: Aminoimidazole ribotide => 4-Amino-2-methyl-5-(phosphooxymethyl)pyrimidine. Aminoimidazole ribotide + S-Adenosyl-L-methionine <=> 4-Amino-2-methyl-5-(phosphooxymethyl)pyrimidine + 5'-Deoxyadenosine + L-Methionine + Formate + CO (R03472, EC 4.1.99.17). Catalysed by phosphomethylpyrimidine synthase: thiC (JAB4_010730).
Step 7: 4-Amino-2-methyl-5-(phosphooxymethyl)pyrimidine => 4-Amino-5-hydroxymethyl-2-methylpyrimidine diphosphate. ATP + 4-Amino-2-methyl-5-(phosphooxymethyl)pyrimidine <=> ADP + 4-Amino-5-hydroxymethyl-2-methylpyrimidine diphosphate (R04509, EC 2.7.4.7). Catalysed by hydroxymethylpyrimidine/phosphomethylpyrimidine kinase: thiD_1 (JAB4_010760), thiD_2 (JAB4_051600).
Step 8: 4-Amino-5-hydroxymethyl-2-methylpyrimidine diphosphate + 2-(2-Carboxy-4-methylthiazol-5-yl)ethyl phosphate => Thiamin monophosphate. 4-Amino-5-hydroxymethyl-2-methylpyrimidine diphosphate + 2-(2-Carboxy-4-methylthiazol-5-yl)ethyl phosphate <=> Thiamin monophosphate + Diphosphate + CO2 (R10712, EC 2.5.1.3). Catalysed by thiamine-phosphate pyrophosphorylase: thiE (JAB4_010770).
Step 9: Thiamin monophosphate => Thiamin diphosphate. ATP + Thiamin monophosphate <=> ADP + Thiamin diphosphate (R00617, EC 2.7.4.16). Catalysed by thiamine-monophosphate kinase: thiL (JAB4_053650).

## Reaction sequence 2 (genes listed for only part of it)
Step 1: 5-(2-Hydroxyethyl)-4-methylthiazole => 4-Methyl-5-(2-phosphooxyethyl)thiazole. Reaction R04448. No gene is listed for this step.
Step 2: New starting compound: 4-Amino-5-hydroxymethyl-2-methylpyrimidine => 4-Amino-2-methyl-5-(phosphooxymethyl)pyrimidine. ATP + 4-Amino-5-hydroxymethyl-2-methylpyrimidine <=> ADP + 4-Amino-2-methyl-5-(phosphooxymethyl)pyrimidine (R03471, EC 2.7.1.49). Catalysed by hydroxymethylpyrimidine/phosphomethylpyrimidine kinase: thiD_1, thiD_2.
Step 3: 4-Amino-2-methyl-5-(phosphooxymethyl)pyrimidine => 4-Amino-5-hydroxymethyl-2-methylpyrimidine diphosphate. Reaction R04509 (thiD_1, thiD_2), as in step 7 of reaction sequence 1.
Step 4: 4-Amino-5-hydroxymethyl-2-methylpyrimidine diphosphate + 4-Methyl-5-(2-phosphooxyethyl)thiazole => Thiamin monophosphate. 4-Amino-5-hydroxymethyl-2-methylpyrimidine diphosphate + 4-Methyl-5-(2-phosphooxyethyl)thiazole <=> Diphosphate + Thiamin monophosphate (R03223, EC 2.5.1.3). Catalysed by thiamine-phosphate pyrophosphorylase: thiE.

## Further reactions
  Thiamin monophosphate => Thiamine. Thiamin monophosphate + H2O <=> Thiamine + Orthophosphate (R02135, EC 3.1.3.1, 3.1.3.100). Catalysed by alkaline phosphatase: phoA_1 (JAB4_010320), phoA_2 (JAB4_010330); ribosome biogenesis GTPase / thiamine phosphate phosphatase: rsgA_1 (JAB4_003420), rsgA_2 (JAB4_018650).
  Thiamin diphosphate => Thiamin monophosphate. Thiamin diphosphate + H2O <=> Thiamin monophosphate + Orthophosphate (R00615, EC 3.6.1.-). Catalysed by ribosome biogenesis GTPase / thiamine phosphate phosphatase: rsgA_1, rsgA_2.
  Thiamin diphosphate => Thiamin triphosphate. Thiamin diphosphate + ADP <=> Thiamin triphosphate + AMP (R11319, EC 2.7.4.3). Catalysed by adenylate kinase: adk (JAB4_017360).
  D-Glyceraldehyde 3-phosphate + Pyruvate => 1-Deoxy-D-xylulose 5-phosphate. Pyruvate + D-Glyceraldehyde 3-phosphate <=> 1-Deoxy-D-xylulose 5-phosphate + CO2 (R05636, EC 2.2.1.7). Catalysed by 1-deoxy-D-xylulose-5-phosphate synthase: dxs (JAB4_010960).
  [Enzyme]-cysteine + L-Cysteine => [Enzyme]-S-sulfanylcysteine. [Enzyme]-cysteine + L-Cysteine <=> [Enzyme]-S-sulfanylcysteine + L-Alanine (R07460, EC 2.8.1.7). Catalysed by cysteine desulfurase: iscS_1 (JAB4_006460), iscS_2 (JAB4_042520).

The pathway described above: Thiamine metabolism - Janthinobacterium sp. HH102
KEGG pathway jah00730
Class: Metabolism > Metabolism of cofactors and vitamins
